phaeogem Schizocladia ischiensis: superpathway of glyoxylate cycle and fatty acid degradation
Organism: Schizocladia ischiensis
4 reactions and 17 genes.

reaction | equation | compartment | EC | gene rule | PMID
(S)-Malate hydro-lyase | (S)-malate <-> fumarate + H2O | cytosol | - | (S_ischiensis_contig25_7756_1) or (S_ischiensis_contig33_10501_1) or (S_ischiensis_contig36_11040_1) or (S_ischiensis_contig46_13379_1) or (S_ischiensis_contig36_11042_1) | -
RXN-14971 | an electron-transfer quinone + succinate <-> an electron-transfer quinol + fumarate | cytosol | - | (S_ischiensis_contig14_3239_1) or (S_ischiensis_contig7_18152_1) or (S_ischiensis_contig9_20387_1) or (S_ischiensis_contig6_16532_1) or (S_ischiensis_contig30_9719_1) | -
(S)-malate:NAD+ oxidoreductase | (S)-malate + NAD+ <-> oxaloacetate + NADH + H+ | cytosol | - | (S_ischiensis_contig1_869_1) or (S_ischiensis_contig4_12141_1) or (S_ischiensis_contig21_6464_1) or (S_ischiensis_contig49_13976_1) or (S_ischiensis_contig38_11548_1) or (S_ischiensis_contig21_6464_1 and S_ischiensis_contig1_869_1) or (S_ischiensis_contig4_12033_1) | -
ATP:oxaloacetate carboxy-lyase (transphosphorylating) | oxaloacetate + ATP <-> CO2 + phosphoenolpyruvate + ADP | cytosol | - | S_ischiensis_contig14_3307_1 | -